Lipoprotein biosynthesis (signal peptide cleavage) in Amycolatopsis dendrobii

Class: Protein modification. Proteins placed by automatic annotation (unreviewed entries).

Other members. Genes: lspA (H4281_24875, A0A7W3W052)
